MapMan bin: Carbohydrate metabolism > gluconeogenesis
Species: Triticum aestivum
Database: MapMan bin assignment (PLAZA 5.0)
Identifier: 3.10
Parent bin: Carbohydrate metabolism
Child terms with annotated genes: Carbohydrate metabolism > gluconeogenesis > phosphoenolpyruvate carboxykinase (3); Carbohydrate metabolism > gluconeogenesis > pyruvate orthophosphate dikinase activity (7); Carbohydrate metabolism > gluconeogenesis > cytosolic fructose-1,6-bisphosphatase (7)

Carbohydrate metabolism > gluconeogenesis > phosphoenolpyruvate carboxykinase (3):
LOC123085323, LOC123092719, LOC123098016

Carbohydrate metabolism > gluconeogenesis > pyruvate orthophosphate dikinase activity (7):
- LOC123181969 (pyruvate, phosphate dikinase 2)
- LOC123055206 (pyruvate, phosphate dikinase 2)
- LOC123044640 (probable pyruvate, phosphate dikinase regulatory protein, chloroplastic)
- LOC123132411 (pyruvate, phosphate dikinase 2)
- LOC123052525 (probable pyruvate, phosphate dikinase regulatory protein, chloroplastic)
- LOC123188396 (probable pyruvate, phosphate dikinase regulatory protein, chloroplastic)
- LOC542924 (pyruvate, phosphate dikinase 1, chloroplastic)

Carbohydrate metabolism > gluconeogenesis > cytosolic fructose-1,6-bisphosphatase (7):
LOC123062712, LOC123057722, LOC123071530, LOC123079870, LOC123182160, LOC123182164, LOC123134859
